Organism: Bacteroides intestinalis
Category: Metabolic
Propagated by homology from PW001021

Summary
Fatty acid oxidation is also known as beta-oxidation. Fatty acids are an important energy source because they are anhydrous and can be reduced. Fatty acids are good sources of energy as they yield more energy than carbohydrates. The fatty acid oxidation pathway degrades fatty acids into acetyl-CoA under anaerobic and aerobic conditions. Enzymes of this pathway can process short and long chain fatty acids. The first step in the pathway is the conversion of acyl-CoA to enoyl-CoA. The pathway continues in a cycle, each turn removing two carbon atoms from the input acyl-CoA to produce acetyl-CoA. Each turn also produces NADH.

Proteins
Membrane protein; Long-chain-fatty-acid--CoA ligase; 3-oxoacyl-[acyl-carrier-protein] synthase 1; Uncharacterized protein

Genes in the diagram
HMPREF2531_00989, BACINT_00484, HMPREF2531_01216, DWZ95_15990, BACINT_04564

Compounds and other labels in the diagram
(2E)-Tetradecenoyl-CoA; 3-Hydroxytetradecanoyl-CoA; 3-Oxotetradecanoyl-CoA; Acetyl-CoA; Adenosine monophosphate; Adenosine triphosphate; an oxidized electron-transfer flavoprotein ; Coenzyme A; Fatty acid; Hydrogen Ion; Lauroyl-CoA; Myristic acid; NAD; NADH; Protein; Reduced electron-transfer flavoprotein; Tetradecanoyl-CoA ; Water

Reactions among these elements
1. Tetradecanoyl-CoA  + Hydrogen Ion + an oxidized electron-transfer flavoprotein  => Reduced electron-transfer flavoprotein + (2E)-Tetradecenoyl-CoA

Pathway: Fatty Acid Oxidation (Myristate) (PW379865)